One subsystem of EMBL GEMs Alloactinosynnema iranicum IBRC M 10403, a genome-scale metabolic model of Alloactinosynnema iranicum IBRC M 10403: 4 reactions.
The model file names no subsystems; reactions are grouped by the subsystem or pathway that their identifiers have in BiGG, VMH, KEGG or MetaCyc, so a group may be only a fragment of its pathway.

1. Galactosyltransferase LPS O antigen biosynthesis
   Undecaprenyl phosphate + UDPgalactose → UMP + Undecaprenyl-diphosphate-galactose  (cytosol)

2. Rhamnosyl transferase LPS O antigen biosynthesis
   DTDP-L-rhamnose + Undecaprenyl-diphosphate-galactose → DTDP + H+ + Undecaprenyl-diphosphate-galactose-rhamnose  (cytosol)

3. Mannosyl transferase LPS O antigen biosynthesis
   GDP-D-mannose + Undecaprenyl-diphosphate-galactose-rhamnose → GDP + H+ + Undecaprenyl-diphosphate-galactose-rhamnose-mannose  (cytosol)

4. Abequosyl transferase LPS O antigen biosynthesis
   Undecaprenyl-diphosphate-galactose-rhamnose-mannose + CDP-abequose → CDP + H+ + Undecaprenyl diphosphate galactose-rhamnose-mannose-abequose  (cytosol)

Subsystem: Lipopolysaccharide Biosynthesis / Recycling